# Elovl6
Organism: Rattus norvegicus (translated from human by orthology)
Identifier: Q920L6
Protein name: Very long chain fatty acid elongase 6

Regulation collected from pathway and interaction resources:
1. A0A0G2JSI8 regulates transcription of Elovl6 [HTRIdb; PMID 20610535]
2. Foxo1 (Forkhead box protein O1) represses transcription of Elovl6 [TFactS; PMID 16492665]
3. Foxp3 regulates transcription of Elovl6 [HTRIdb; PMID 20554955]
4. Mlxipl induces transcription of Elovl6 [SIGNOR; PMID 27524233]
5. Nr1h3 induces transcription of Elovl6 [NTNU.Curated, ReMap, DoRothEA confidence D; PMID 15855229]
6. Srebf1 (Sterol regulatory element-binding protein 1) induces transcription of Elovl6 [ExTRI, GEREDB, NTNU.Curated, ReMap, SIGNOR, TFactS, DoRothEA confidence D; PMID 18226595]